A KEGG organism pathway
Organism: Paenibacillus sophorae (Prokaryotes > Bacteria > Bacilli > Paenibacillus)
Genes are placed on KEGG's reference pathway by orthology. The organism may not use every step.

[Reactions]
- Anthraniloyl-CoA => 2-Methylquinolin-4-ol. Anthraniloyl-CoA + 2 Malonyl-CoA <=> 2-Methylquinolin-4-ol + 3 CO2 + 3 CoA (R12049, EC 2.3.1.-). Catalysed by acyl carrier protein: acpP (KP014_16725), KP014_17150.
- Prephenate => 3-[(4R)-4-Hydroxycyclohexa-1,5-dien-1-yl]-2-oxopropanoate. Prephenate <=> 3-[(4R)-4-Hydroxycyclohexa-1,5-dien-1-yl]-2-oxopropanoate + CO2 (R10934, EC 4.1.1.100). Catalysed by prephenate decarboxylase: KP014_17420.
- L-Dihydroanticapsin => L-Anticapsin. L-Dihydroanticapsin + NAD+ <=> L-Anticapsin + NADH + H+ (R10917, EC 1.1.1.385). Catalysed by dihydroanticapsin dehydrogenase: KP014_17250.
- O-Phospho-L-serine => N-[(2S)-2-Amino-2-carboxyethyl]-L-glutamate. O-Phospho-L-serine + L-Glutamate <=> N-[(2S)-2-Amino-2-carboxyethyl]-L-glutamate + Orthophosphate (R11705, EC 2.5.1.140). Catalysed by N-(2-amino-2-carboxyethyl)-L-glutamate synthase: sbnA (KP014_27810).

This pathway is Biosynthesis of various antibiotics - Paenibacillus sophorae.
KEGG pathway psop00998
Class: Metabolism > Biosynthesis of other secondary metabolites
